Galactose metabolism - Halobaculum magnesiiphilum
KEGG pathway hmp00052
Organism: Halobaculum magnesiiphilum (Prokaryotes > Archaea > Methanobacteriota > Halobaculum)
Genes are placed on KEGG's reference pathway by orthology. The organism may not use every step.
Class: Metabolism > Carbohydrate metabolism

Reactions
  UDP-alpha-D-galactose <=> UDP-glucose. UDP-glucose <=> UDP-alpha-D-galactose (R00291, EC 5.1.3.2). Catalysed by UDP-glucose 4-epimerase: K6T50_03400, K6T50_05395, K6T50_17140.
  D-Galactonate => 2-Dehydro-3-deoxy-D-galactonate. D-Galactonate <=> 2-Dehydro-3-deoxy-D-galactonate + H2O (R03033, EC 4.2.1.140, 4.2.1.6). Catalysed by galactonate dehydratase: dgoD (K6T50_03235), dgoD (K6T50_03990); gluconate/galactonate dehydratase: K6T50_02880.
  2-Dehydro-3-deoxy-6-phospho-D-galactonate => D-Glyceraldehyde 3-phosphate. 2-Dehydro-3-deoxy-6-phospho-D-galactonate <=> Pyruvate + D-Glyceraldehyde 3-phosphate (R01064, EC 4.1.2.55). Catalysed by 2-dehydro-3-deoxy-phosphogluconate/2-dehydro-3-deoxy-6-phosphogalactonate aldolase: K6T50_06215.
  alpha-D-Glucose <=> alpha-D-Glucose 6-phosphate. ATP + alpha-D-Glucose <=> ADP + alpha-D-Glucose 6-phosphate (R01786, EC 2.7.1.2). Catalysed by glucokinase: K6T50_12120.
  Sucrose => D-Glucose + D-Fructose. Sucrose + H2O <=> D-Fructose + D-Glucose (R00801, EC 3.2.1.26). Catalysed by beta-fructofuranosidase: K6T50_07695, K6T50_11650.
  Raffinose => Melibiose. Raffinose + H2O <=> Melibiose + D-Fructose (R02410, EC 3.2.1.26). Catalysed by beta-fructofuranosidase: K6T50_07695, K6T50_11650.
  Stachyose => D-Gal alpha 1->6D-Gal alpha 1->6D-Glucose. Stachyose + H2O <=> D-Gal alpha 1->6D-Gal alpha 1->6D-Glucose + D-Fructose (R03635, EC 3.2.1.26). Catalysed by beta-fructofuranosidase: K6T50_07695, K6T50_11650.
  D-Glucose 1-phosphate <=> alpha-D-Glucose 6-phosphate (R00959, EC 5.4.2.2). Catalysed by phosphomannomutase / phosphoglucomutase: glmM (K6T50_09255).

Other genes on the map
  K6T50_13445: sugar kinase [K28886; EC 2.7.1.178, 2.7.1.58]

Modules complete in this genome
  Galactonate degradation, De Ley-Doudoroff pathway, galactonate => glycerate-3P (M00552)
